# BGIOSGA001090 targets (part 2 of 10)

Organism: Oryza sativa Indica Group
Source: PlantRegMap
Method: promoter scan with the factor's binding motif, no further support

Genes with the motif in their promoter, continued:
BGIOSGA019679, BGIOSGA025160, BGIOSGA005036, BGIOSGA015660, BGIOSGA004301, BGIOSGA023336, BGIOSGA030766, BGIOSGA004472, BGIOSGA036860, BGIOSGA034331, BGIOSGA027986, BGIOSGA010801, BGIOSGA029113, BGIOSGA036201, BGIOSGA007546, BGIOSGA002271, BGIOSGA001352, BGIOSGA026104, BGIOSGA031067, BGIOSGA012317, BGIOSGA033919, BGIOSGA035562, BGIOSGA028387, BGIOSGA024894, BGIOSGA006180,
BGIOSGA028098, BGIOSGA032205, BGIOSGA023508, BGIOSGA011446, BGIOSGA031576, BGIOSGA018319, BGIOSGA018991, BGIOSGA020836, BGIOSGA011383, BGIOSGA020495, BGIOSGA040188, BGIOSGA031906, BGIOSGA036432, BGIOSGA011227, BGIOSGA016620, BGIOSGA023358, BGIOSGA012942, BGIOSGA019194, BGIOSGA022490, BGIOSGA014978, BGIOSGA000907, BGIOSGA030083, BGIOSGA006443, BGIOSGA013162, BGIOSGA015602,
BGIOSGA014715, BGIOSGA010106, BGIOSGA022856, BGIOSGA005249, BGIOSGA022671, BGIOSGA001984, BGIOSGA019129, BGIOSGA030847, BGIOSGA023863, BGIOSGA007023, BGIOSGA032115, BGIOSGA029206, BGIOSGA011757, BGIOSGA028962, BGIOSGA024420, BGIOSGA024274, BGIOSGA020937, BGIOSGA008826, BGIOSGA036343, BGIOSGA037768, BGIOSGA021173, BGIOSGA011096, BGIOSGA027759, BGIOSGA021891, BGIOSGA035727,
BGIOSGA009954, BGIOSGA029120, BGIOSGA009728, BGIOSGA028813, BGIOSGA006344, BGIOSGA030432, BGIOSGA030759, BGIOSGA018593, BGIOSGA014362, BGIOSGA025434, BGIOSGA013209, BGIOSGA001564, BGIOSGA036562, BGIOSGA032742, BGIOSGA028148, BGIOSGA010555, BGIOSGA020455, BGIOSGA022065, BGIOSGA024537, BGIOSGA011598, BGIOSGA003513, BGIOSGA022343, BGIOSGA016856, BGIOSGA029583, BGIOSGA039060,
BGIOSGA010991, BGIOSGA011919, BGIOSGA013676, BGIOSGA018190, BGIOSGA040474, BGIOSGA021749, BGIOSGA031206, BGIOSGA029884, BGIOSGA023915, BGIOSGA017644, BGIOSGA020374, BGIOSGA005180, BGIOSGA004394, BGIOSGA035161, BGIOSGA037489, BGIOSGA017813, BGIOSGA038286, BGIOSGA003832, BGIOSGA000013, BGIOSGA036593, BGIOSGA014965, BGIOSGA025341, BGIOSGA015367, BGIOSGA018949, BGIOSGA037774,
BGIOSGA039074, BGIOSGA028641, BGIOSGA018821, BGIOSGA026319, BGIOSGA021983, BGIOSGA022743, BGIOSGA026882, BGIOSGA008072, BGIOSGA003931, BGIOSGA026231, BGIOSGA001608, BGIOSGA039010, BGIOSGA038450, BGIOSGA010320, BGIOSGA016659, BGIOSGA018127, BGIOSGA010754, BGIOSGA009470, BGIOSGA009856, BGIOSGA012546, BGIOSGA009380, BGIOSGA021163, BGIOSGA009168, BGIOSGA002746, BGIOSGA032441,
BGIOSGA038853, BGIOSGA029270, BGIOSGA012655, BGIOSGA007233, BGIOSGA019193, BGIOSGA038868, BGIOSGA033788, BGIOSGA024752, BGIOSGA008016, BGIOSGA022597, BGIOSGA024808, BGIOSGA018850, BGIOSGA034846, BGIOSGA029213, BGIOSGA012492, BGIOSGA003864, BGIOSGA022971, BGIOSGA010089, BGIOSGA009570, BGIOSGA003445, BGIOSGA027944, BGIOSGA034774, BGIOSGA002799, BGIOSGA001595, BGIOSGA014910,
BGIOSGA018082, BGIOSGA008047, BGIOSGA029864, BGIOSGA010885, BGIOSGA013458, BGIOSGA020925, BGIOSGA006023, BGIOSGA038900, BGIOSGA018947, BGIOSGA013116, BGIOSGA001908, BGIOSGA037638, BGIOSGA037310, BGIOSGA000707, BGIOSGA020280, BGIOSGA019695, BGIOSGA032913, BGIOSGA037079, BGIOSGA011908, BGIOSGA036904, BGIOSGA012614, BGIOSGA007374, BGIOSGA001155, BGIOSGA038070, BGIOSGA033490,
BGIOSGA033906, BGIOSGA016751, BGIOSGA001087, BGIOSGA030012, BGIOSGA012437, BGIOSGA011195, BGIOSGA014714, BGIOSGA032386, BGIOSGA012933, BGIOSGA002616, BGIOSGA025511, BGIOSGA024506, BGIOSGA031049, BGIOSGA030357, BGIOSGA012448, BGIOSGA015211, BGIOSGA000386, BGIOSGA003782, BGIOSGA016111, BGIOSGA038895, BGIOSGA018545, BGIOSGA013251, BGIOSGA033935, BGIOSGA022190, BGIOSGA039619,
BGIOSGA031943, BGIOSGA032083, BGIOSGA038235, BGIOSGA034359, BGIOSGA007683, BGIOSGA016085, BGIOSGA016270, BGIOSGA003761, BGIOSGA037503, BGIOSGA031575, BGIOSGA012277, BGIOSGA018977, BGIOSGA015411, BGIOSGA032767, BGIOSGA006753, BGIOSGA007925, BGIOSGA020055, BGIOSGA033247, BGIOSGA014441, BGIOSGA019451, BGIOSGA012745, BGIOSGA030544, BGIOSGA037813, BGIOSGA005486, BGIOSGA031971,
BGIOSGA019299, BGIOSGA003593, BGIOSGA001910, BGIOSGA027353, BGIOSGA000769, BGIOSGA025805, BGIOSGA030133, BGIOSGA004831, BGIOSGA028976, BGIOSGA032970, BGIOSGA014568, BGIOSGA030935, BGIOSGA006761, BGIOSGA025056, BGIOSGA021985, BGIOSGA034767, BGIOSGA033853, BGIOSGA004835, BGIOSGA038157, BGIOSGA024439, BGIOSGA011393, BGIOSGA033661, BGIOSGA003155, BGIOSGA028565, BGIOSGA040479,
BGIOSGA032295, BGIOSGA036800, BGIOSGA016671, BGIOSGA030864, BGIOSGA035485, BGIOSGA035833, BGIOSGA036730, BGIOSGA000725, BGIOSGA010028, BGIOSGA000685, BGIOSGA025656, BGIOSGA014137, BGIOSGA024572, BGIOSGA017416, BGIOSGA024642, BGIOSGA001521, BGIOSGA023578, BGIOSGA006794, BGIOSGA019986, BGIOSGA016487, BGIOSGA008050, BGIOSGA002687, BGIOSGA026380, BGIOSGA037475, BGIOSGA032276,
BGIOSGA027749, BGIOSGA028594, BGIOSGA021228, BGIOSGA033676, BGIOSGA022513, BGIOSGA027439, BGIOSGA009534, BGIOSGA027280, BGIOSGA008497, BGIOSGA001913, BGIOSGA027614, BGIOSGA016577, BGIOSGA015798, BGIOSGA033302, BGIOSGA028455, BGIOSGA027018, BGIOSGA021438, BGIOSGA001744, BGIOSGA022759, BGIOSGA020541, BGIOSGA002061, BGIOSGA019972, BGIOSGA015975, BGIOSGA018632, BGIOSGA035872,
BGIOSGA009707, BGIOSGA023371, BGIOSGA019588, BGIOSGA006531, BGIOSGA017676, BGIOSGA028888, BGIOSGA032820, BGIOSGA036761, BGIOSGA022708, BGIOSGA000232, BGIOSGA014051, BGIOSGA011174, BGIOSGA020902, BGIOSGA004083, BGIOSGA039940, BGIOSGA038833, BGIOSGA002094, BGIOSGA022678, BGIOSGA004639, BGIOSGA022893, BGIOSGA012114, BGIOSGA010816, BGIOSGA031156, BGIOSGA019907, BGIOSGA000241,
BGIOSGA017780, BGIOSGA031207, BGIOSGA027374, BGIOSGA030321, BGIOSGA030007, BGIOSGA018661, BGIOSGA014841, BGIOSGA012107, BGIOSGA012056, BGIOSGA018981, BGIOSGA026212, BGIOSGA014538, BGIOSGA025619, BGIOSGA003349, BGIOSGA036973, BGIOSGA025866, BGIOSGA002577, BGIOSGA027713, BGIOSGA007335, BGIOSGA023869, BGIOSGA032272, BGIOSGA016874, BGIOSGA010134, BGIOSGA015134, BGIOSGA028375,
BGIOSGA036629, BGIOSGA001579, BGIOSGA031513, BGIOSGA027095, BGIOSGA004043, BGIOSGA027896, BGIOSGA026541, BGIOSGA009232, BGIOSGA010780, BGIOSGA029318, BGIOSGA008204, BGIOSGA003993, BGIOSGA017750, BGIOSGA024455, BGIOSGA018559, BGIOSGA013430, BGIOSGA012276, BGIOSGA021000, BGIOSGA002158, BGIOSGA027824, BGIOSGA010087, BGIOSGA006712, BGIOSGA009839, BGIOSGA023966, BGIOSGA016309,
BGIOSGA030632, BGIOSGA030744, BGIOSGA010190, BGIOSGA000798, BGIOSGA005648, BGIOSGA024013, BGIOSGA023486, BGIOSGA003017, BGIOSGA019671, BGIOSGA033176, BGIOSGA027533, BGIOSGA030609, BGIOSGA015032, BGIOSGA007744, BGIOSGA021594, BGIOSGA026648, BGIOSGA037444, BGIOSGA020510, BGIOSGA009075, BGIOSGA040526, BGIOSGA010472, BGIOSGA034220, BGIOSGA020192, BGIOSGA015373, BGIOSGA003118,
BGIOSGA007430, BGIOSGA040557, BGIOSGA019969, BGIOSGA002020, BGIOSGA025216, BGIOSGA010629, BGIOSGA006289, BGIOSGA033832, BGIOSGA030496, BGIOSGA032558, BGIOSGA014232, BGIOSGA024798, BGIOSGA005001, BGIOSGA021394, BGIOSGA019880, BGIOSGA004518, BGIOSGA029444, BGIOSGA027990, BGIOSGA020020, BGIOSGA021728, BGIOSGA013135, BGIOSGA009730, BGIOSGA020052, BGIOSGA026931, BGIOSGA023876,
BGIOSGA012571, BGIOSGA035937, BGIOSGA019199, BGIOSGA013853, BGIOSGA040646, BGIOSGA019460, BGIOSGA013641, BGIOSGA026923, BGIOSGA034435, BGIOSGA037616, BGIOSGA036100, BGIOSGA000691, BGIOSGA006584, BGIOSGA015823, BGIOSGA005670, BGIOSGA019317, BGIOSGA006363, BGIOSGA016674, BGIOSGA038000, BGIOSGA027276, BGIOSGA026656, BGIOSGA003522, BGIOSGA036652, BGIOSGA028768, BGIOSGA023489,
BGIOSGA033355, BGIOSGA031862, BGIOSGA020099, BGIOSGA014972, BGIOSGA011506, BGIOSGA028572, BGIOSGA023663, BGIOSGA037232, BGIOSGA013436, BGIOSGA001980, BGIOSGA039332, BGIOSGA025352, BGIOSGA014606, BGIOSGA033989, BGIOSGA039209, BGIOSGA033200, BGIOSGA007139, BGIOSGA010195, BGIOSGA013235, BGIOSGA011295, BGIOSGA027892, BGIOSGA014548, BGIOSGA037350, BGIOSGA023493, BGIOSGA015863,
BGIOSGA009077, BGIOSGA001044, BGIOSGA005584, BGIOSGA025758, BGIOSGA000708, BGIOSGA006482, BGIOSGA008191, BGIOSGA002775, BGIOSGA026217, BGIOSGA008125, BGIOSGA016806, BGIOSGA006873, BGIOSGA019801, BGIOSGA031636, BGIOSGA017334, BGIOSGA012917, BGIOSGA008374, BGIOSGA029750, BGIOSGA022457, BGIOSGA009791, BGIOSGA037928, BGIOSGA008452, BGIOSGA004559, BGIOSGA009149, BGIOSGA032613,
BGIOSGA022251, BGIOSGA037315, BGIOSGA034412, BGIOSGA017480, BGIOSGA010733, BGIOSGA013627, BGIOSGA010509, BGIOSGA037071, BGIOSGA034927, BGIOSGA031244, BGIOSGA014925, BGIOSGA008148, BGIOSGA011340, BGIOSGA002960, BGIOSGA009924, BGIOSGA020821, BGIOSGA023199, BGIOSGA028268, BGIOSGA025620, BGIOSGA033730, BGIOSGA001363, BGIOSGA032130, BGIOSGA024623, BGIOSGA015804, BGIOSGA001526,
BGIOSGA027021, BGIOSGA007698, BGIOSGA013478, BGIOSGA023688, BGIOSGA014177, BGIOSGA020274, BGIOSGA023022, BGIOSGA037431, BGIOSGA010224, BGIOSGA001208, BGIOSGA025989, BGIOSGA010213, BGIOSGA022703, BGIOSGA018626, BGIOSGA001165, BGIOSGA029463, BGIOSGA000522, BGIOSGA014220, BGIOSGA002364, BGIOSGA024303, BGIOSGA030898, BGIOSGA026537, BGIOSGA016128, BGIOSGA002635, BGIOSGA036886,
BGIOSGA032887, BGIOSGA032161, BGIOSGA005771, BGIOSGA022537, BGIOSGA024727, BGIOSGA020059, BGIOSGA006366, BGIOSGA002985, BGIOSGA028121, BGIOSGA005057, BGIOSGA000260, BGIOSGA007216, BGIOSGA008981, BGIOSGA034260, BGIOSGA034959, BGIOSGA033431, BGIOSGA017445, BGIOSGA025521, BGIOSGA027185, BGIOSGA030041, BGIOSGA021969, BGIOSGA016104, BGIOSGA021818, BGIOSGA001150, BGIOSGA036868,
BGIOSGA031684, BGIOSGA036758, BGIOSGA002664, BGIOSGA026835, BGIOSGA033851, BGIOSGA008411, BGIOSGA004996, BGIOSGA013333, BGIOSGA035278, BGIOSGA028885, BGIOSGA017914, BGIOSGA002919, BGIOSGA024194, BGIOSGA024193, BGIOSGA032339, BGIOSGA027236, BGIOSGA018666, BGIOSGA022461, BGIOSGA034406, BGIOSGA026689, BGIOSGA007226, BGIOSGA035203, BGIOSGA030781, BGIOSGA033106, BGIOSGA008540,
BGIOSGA013674, BGIOSGA027609, BGIOSGA006144, BGIOSGA001644, BGIOSGA017289, BGIOSGA000104, BGIOSGA003680, BGIOSGA004621, BGIOSGA019838, BGIOSGA027552, BGIOSGA008633, BGIOSGA006384, BGIOSGA000363, BGIOSGA037637, BGIOSGA019688, BGIOSGA020678, BGIOSGA000603, BGIOSGA034882, BGIOSGA008580, BGIOSGA000309, BGIOSGA022020, BGIOSGA015505, BGIOSGA000497, BGIOSGA011012, BGIOSGA027620,
BGIOSGA003104, BGIOSGA000992, BGIOSGA017982, BGIOSGA027515, BGIOSGA025248, BGIOSGA005102, BGIOSGA034562, BGIOSGA008974, BGIOSGA000866, BGIOSGA014438, BGIOSGA008051, BGIOSGA031411, BGIOSGA026866, BGIOSGA020038, BGIOSGA012038, BGIOSGA012577, BGIOSGA006829, BGIOSGA004478, BGIOSGA030719, BGIOSGA001067, BGIOSGA028504, BGIOSGA032278, BGIOSGA013363, BGIOSGA014458, BGIOSGA022137,
BGIOSGA001609, BGIOSGA012711, BGIOSGA005853, BGIOSGA017519, BGIOSGA018822, BGIOSGA029238, BGIOSGA031708, BGIOSGA036166, BGIOSGA036294, BGIOSGA018631, BGIOSGA003337, BGIOSGA019761, BGIOSGA029007, BGIOSGA024698, BGIOSGA025244, BGIOSGA011259, BGIOSGA003307, BGIOSGA004015, BGIOSGA031353, BGIOSGA009558, BGIOSGA014873, BGIOSGA022632, BGIOSGA036616, BGIOSGA001425, BGIOSGA007275,
BGIOSGA025286, BGIOSGA005520, BGIOSGA028285, BGIOSGA004168, BGIOSGA003831, BGIOSGA020472, BGIOSGA009252, BGIOSGA011203, BGIOSGA011803, BGIOSGA009430, BGIOSGA033982, BGIOSGA007545, BGIOSGA007914, BGIOSGA001459, BGIOSGA029285, BGIOSGA037049, BGIOSGA009387, BGIOSGA031100, BGIOSGA004489, BGIOSGA004645, BGIOSGA037689, BGIOSGA020940, BGIOSGA018174, BGIOSGA006789, BGIOSGA006903,
BGIOSGA009846, BGIOSGA033420, BGIOSGA035106, BGIOSGA035965, BGIOSGA023255, BGIOSGA031397, BGIOSGA022917, BGIOSGA023901, BGIOSGA011611, BGIOSGA003047, BGIOSGA040702, BGIOSGA037136, BGIOSGA011912, BGIOSGA000058, BGIOSGA028151, BGIOSGA030071, BGIOSGA035615, BGIOSGA024160, BGIOSGA028181, BGIOSGA013243, BGIOSGA007446, BGIOSGA008448, BGIOSGA037377, BGIOSGA025037, BGIOSGA040583,
BGIOSGA010446, BGIOSGA014306, BGIOSGA010308, BGIOSGA025173, BGIOSGA037413, BGIOSGA027553, BGIOSGA026030, BGIOSGA014241, BGIOSGA004524, BGIOSGA005765, BGIOSGA002215, BGIOSGA026371, BGIOSGA000223, BGIOSGA002209, BGIOSGA035393, BGIOSGA008997, BGIOSGA002099, BGIOSGA019296, BGIOSGA008339, BGIOSGA026216, BGIOSGA014432, BGIOSGA000816, BGIOSGA006574, BGIOSGA040212, BGIOSGA002810,
BGIOSGA023697, BGIOSGA006691, BGIOSGA017586, BGIOSGA033825, BGIOSGA012910, BGIOSGA035511, BGIOSGA015715, BGIOSGA009859, BGIOSGA006513, BGIOSGA035210, BGIOSGA001340, BGIOSGA037868, BGIOSGA006096, BGIOSGA035518, BGIOSGA003787, BGIOSGA017162, BGIOSGA007800, BGIOSGA026239, BGIOSGA014605, BGIOSGA009265, BGIOSGA007220, BGIOSGA022820, BGIOSGA008844, BGIOSGA017624, BGIOSGA003380,
BGIOSGA010300, BGIOSGA009890, BGIOSGA032649, BGIOSGA002107, BGIOSGA016363, BGIOSGA037050, BGIOSGA014463, BGIOSGA015501, BGIOSGA019978, BGIOSGA013809, BGIOSGA024373, BGIOSGA020204, BGIOSGA023102, BGIOSGA034093, BGIOSGA030710, BGIOSGA006456, BGIOSGA020725, BGIOSGA029842, BGIOSGA002769, BGIOSGA001944, BGIOSGA038581, BGIOSGA032962, BGIOSGA004392, BGIOSGA033741, BGIOSGA035232,
BGIOSGA007569, BGIOSGA014872, BGIOSGA027422, BGIOSGA007513, BGIOSGA011632, BGIOSGA028771, BGIOSGA004562, BGIOSGA019715, BGIOSGA005660, BGIOSGA023665, BGIOSGA034065, BGIOSGA019523, BGIOSGA029442, BGIOSGA035475, BGIOSGA037799, BGIOSGA002415, BGIOSGA011886, BGIOSGA034291, BGIOSGA037916, BGIOSGA007704, BGIOSGA039258, BGIOSGA020360, BGIOSGA020863, BGIOSGA016940, BGIOSGA008446,
BGIOSGA022497, BGIOSGA017548, BGIOSGA020680, BGIOSGA026694, BGIOSGA030862, BGIOSGA036666, BGIOSGA019111, BGIOSGA010229, BGIOSGA000323, BGIOSGA016993, BGIOSGA016464, BGIOSGA004305, BGIOSGA006738, BGIOSGA030280, BGIOSGA027852, BGIOSGA005071, BGIOSGA036987, BGIOSGA015963, BGIOSGA037218, BGIOSGA005906, BGIOSGA024672, BGIOSGA030475, BGIOSGA003538, BGIOSGA007393, BGIOSGA007224,
BGIOSGA030797, BGIOSGA010861, BGIOSGA011350, BGIOSGA003923, BGIOSGA018330, BGIOSGA032624, BGIOSGA027521, BGIOSGA030816, BGIOSGA023877, BGIOSGA009681, BGIOSGA024866, BGIOSGA007927, BGIOSGA009135, BGIOSGA016307, BGIOSGA015153, BGIOSGA027162, BGIOSGA035842, BGIOSGA013335, BGIOSGA003632, BGIOSGA023987, BGIOSGA032287, BGIOSGA010340, BGIOSGA033216, BGIOSGA032941, BGIOSGA004343,
BGIOSGA001787, BGIOSGA017074, BGIOSGA024565, BGIOSGA036521, BGIOSGA032146, BGIOSGA011332, BGIOSGA024526, BGIOSGA027991, BGIOSGA022442, BGIOSGA035013, BGIOSGA032589, BGIOSGA014007, BGIOSGA040724, BGIOSGA010166, BGIOSGA009047, BGIOSGA036560, BGIOSGA000583, BGIOSGA009514, BGIOSGA030540, BGIOSGA035362, BGIOSGA006795, BGIOSGA028821, BGIOSGA028178, BGIOSGA013684, BGIOSGA020422,
BGIOSGA022448, BGIOSGA034925, BGIOSGA022566, BGIOSGA023094, BGIOSGA007094, BGIOSGA016382, BGIOSGA028145, BGIOSGA017503, BGIOSGA022829, BGIOSGA000417, BGIOSGA007599, BGIOSGA021873, BGIOSGA026281, BGIOSGA002503, BGIOSGA030037, BGIOSGA028797, BGIOSGA006367, BGIOSGA013636, BGIOSGA016949, BGIOSGA031534, BGIOSGA010350, BGIOSGA013640, BGIOSGA023485, BGIOSGA016186, BGIOSGA031145,
BGIOSGA027644, BGIOSGA006720, BGIOSGA008965, BGIOSGA027290, BGIOSGA036974, BGIOSGA037979, BGIOSGA002547, BGIOSGA013002, BGIOSGA010010, BGIOSGA031756, BGIOSGA037880, BGIOSGA002064, BGIOSGA000506, BGIOSGA020855, BGIOSGA029039, BGIOSGA013297, BGIOSGA030770, BGIOSGA014077, BGIOSGA024003, BGIOSGA004659, BGIOSGA002477, BGIOSGA012997, BGIOSGA017124, BGIOSGA025073, BGIOSGA020342,
BGIOSGA013217, BGIOSGA023741, BGIOSGA028501, BGIOSGA025512, BGIOSGA038812, BGIOSGA006814, BGIOSGA034284, BGIOSGA032960, BGIOSGA032499, BGIOSGA023073, BGIOSGA001337, BGIOSGA019144, BGIOSGA037443, BGIOSGA003487, BGIOSGA022608, BGIOSGA039442, BGIOSGA031328, BGIOSGA037514, BGIOSGA018072, BGIOSGA024293, BGIOSGA000214, BGIOSGA001249, BGIOSGA024161, BGIOSGA016543, BGIOSGA037191,
BGIOSGA038754, BGIOSGA024340, BGIOSGA024395, BGIOSGA016373, BGIOSGA025806, BGIOSGA033940, BGIOSGA005589, BGIOSGA010512, BGIOSGA038503, BGIOSGA011593, BGIOSGA033874, BGIOSGA010734, BGIOSGA013158, BGIOSGA002694, BGIOSGA013766, BGIOSGA038299, BGIOSGA035020, BGIOSGA014718, BGIOSGA027115, BGIOSGA021317, BGIOSGA023416, BGIOSGA009000, BGIOSGA021651, BGIOSGA034044, BGIOSGA033759,
BGIOSGA010485, BGIOSGA032795, BGIOSGA028086, BGIOSGA013501, BGIOSGA013079, BGIOSGA038679, BGIOSGA006541, BGIOSGA000855, BGIOSGA011180, BGIOSGA013599, BGIOSGA029872, BGIOSGA019064, BGIOSGA038324, BGIOSGA039522, BGIOSGA022992, BGIOSGA033010, BGIOSGA016339, BGIOSGA033055, BGIOSGA016039, BGIOSGA006689, BGIOSGA000481, BGIOSGA025118, BGIOSGA024254, BGIOSGA027015, BGIOSGA003498,
BGIOSGA021378, BGIOSGA019554, BGIOSGA010379, BGIOSGA022586, BGIOSGA006918, BGIOSGA037536, BGIOSGA036018, BGIOSGA024536, BGIOSGA017590, BGIOSGA025126, BGIOSGA032010, BGIOSGA010100, BGIOSGA014440, BGIOSGA020019, BGIOSGA003925, BGIOSGA039656, BGIOSGA021752, BGIOSGA020039, BGIOSGA012625, BGIOSGA014838, BGIOSGA039845, BGIOSGA032504, BGIOSGA015085, BGIOSGA028507, BGIOSGA019138,
BGIOSGA038649, BGIOSGA029605, BGIOSGA028300, BGIOSGA003759, BGIOSGA025222, BGIOSGA026776, BGIOSGA000873, BGIOSGA000827, BGIOSGA027092, BGIOSGA007352, BGIOSGA005085, BGIOSGA012783, BGIOSGA015887, BGIOSGA004517, BGIOSGA023395, BGIOSGA014066, BGIOSGA036373, BGIOSGA002194, BGIOSGA018151, BGIOSGA030303, BGIOSGA026488, BGIOSGA040086, BGIOSGA035826, BGIOSGA010234, BGIOSGA012782,
BGIOSGA008875, BGIOSGA015296, BGIOSGA027006, BGIOSGA031678, BGIOSGA002295, BGIOSGA021588, BGIOSGA014103, BGIOSGA001469, BGIOSGA017685, BGIOSGA002908, BGIOSGA040290, BGIOSGA003750, BGIOSGA023592, BGIOSGA014089, BGIOSGA028682, BGIOSGA022332, BGIOSGA029938, BGIOSGA023118, BGIOSGA006345, BGIOSGA038580, BGIOSGA029922, BGIOSGA013619, BGIOSGA035785, BGIOSGA010563, BGIOSGA010380,
BGIOSGA031549, BGIOSGA017355, BGIOSGA011281, BGIOSGA000531, BGIOSGA006194, BGIOSGA014349, BGIOSGA011682, BGIOSGA037800, BGIOSGA009935, BGIOSGA002586, BGIOSGA007682, BGIOSGA027448, BGIOSGA011692, BGIOSGA030469, BGIOSGA027605, BGIOSGA016298, BGIOSGA025400, BGIOSGA034976, BGIOSGA022527, BGIOSGA024622, BGIOSGA025257, BGIOSGA011900, BGIOSGA001110, BGIOSGA019690, BGIOSGA032454,
BGIOSGA014740, BGIOSGA013438, BGIOSGA017228, BGIOSGA029202, BGIOSGA026041, BGIOSGA014368, BGIOSGA025041, BGIOSGA001041, BGIOSGA002232, BGIOSGA021618, BGIOSGA034498, BGIOSGA011670, BGIOSGA015398, BGIOSGA019054, BGIOSGA013709, BGIOSGA022353, BGIOSGA005674, BGIOSGA038237, BGIOSGA030330, BGIOSGA025342, BGIOSGA021375, BGIOSGA036187, BGIOSGA032996, BGIOSGA009555, BGIOSGA009206,
BGIOSGA033644, BGIOSGA015682, BGIOSGA034547, BGIOSGA014934, BGIOSGA005741, BGIOSGA035619, BGIOSGA027184, BGIOSGA012112, BGIOSGA014639, BGIOSGA020494, BGIOSGA033297, BGIOSGA022133, BGIOSGA017277, BGIOSGA017653, BGIOSGA030891, BGIOSGA037724, BGIOSGA010735, BGIOSGA002812, BGIOSGA013756, BGIOSGA005344, BGIOSGA007004, BGIOSGA025912, BGIOSGA001819, BGIOSGA026943, BGIOSGA014129,
BGIOSGA025088, BGIOSGA015432, BGIOSGA037510, BGIOSGA037771, BGIOSGA009364, BGIOSGA012734, BGIOSGA003939, BGIOSGA019979, BGIOSGA030289, BGIOSGA003241, BGIOSGA022988, BGIOSGA025356, BGIOSGA001187, BGIOSGA025448, BGIOSGA000385, BGIOSGA011189, BGIOSGA000811, BGIOSGA015200, BGIOSGA002427, BGIOSGA006920, BGIOSGA004379, BGIOSGA030281, BGIOSGA003180, BGIOSGA033089, BGIOSGA005282,
BGIOSGA032682, BGIOSGA022966, BGIOSGA036140, BGIOSGA031155, BGIOSGA007225, BGIOSGA037098, BGIOSGA026197, BGIOSGA025234, BGIOSGA016808, BGIOSGA028226, BGIOSGA011124, BGIOSGA009161, BGIOSGA004300, BGIOSGA013187, BGIOSGA023135, BGIOSGA026489, BGIOSGA036260, BGIOSGA011559, BGIOSGA036586, BGIOSGA040482, BGIOSGA008390, BGIOSGA013800, BGIOSGA007051, BGIOSGA009242, BGIOSGA016311,
BGIOSGA037734, BGIOSGA027652, BGIOSGA009855, BGIOSGA035874, BGIOSGA017209, BGIOSGA002104, BGIOSGA025849, BGIOSGA013463, BGIOSGA013164, BGIOSGA018193, BGIOSGA008388, BGIOSGA008375, BGIOSGA027512, BGIOSGA005813, BGIOSGA032032, BGIOSGA019196, BGIOSGA013699, BGIOSGA022321, BGIOSGA011304, BGIOSGA028602, BGIOSGA027347, BGIOSGA033018, BGIOSGA013422, BGIOSGA027634, BGIOSGA020664,
BGIOSGA024496, BGIOSGA018957, BGIOSGA024056, BGIOSGA017608, BGIOSGA028758, BGIOSGA014406, BGIOSGA023426, BGIOSGA035624, BGIOSGA002544, BGIOSGA008894, BGIOSGA012410, BGIOSGA014911, BGIOSGA000639, BGIOSGA019424, BGIOSGA026149, BGIOSGA029275, BGIOSGA005749, BGIOSGA000909, BGIOSGA026269, BGIOSGA020340, BGIOSGA028494, BGIOSGA036431, BGIOSGA036317, BGIOSGA014868, BGIOSGA014049,
BGIOSGA030550, BGIOSGA034083, BGIOSGA021538, BGIOSGA000541, BGIOSGA028416, BGIOSGA026587, BGIOSGA029729, BGIOSGA018863, BGIOSGA028665, BGIOSGA013028, BGIOSGA034795, BGIOSGA000984, BGIOSGA025671, BGIOSGA010282, BGIOSGA020599, BGIOSGA006279, BGIOSGA022978, BGIOSGA000903, BGIOSGA035808, BGIOSGA023906, BGIOSGA019780, BGIOSGA023911, BGIOSGA022305, BGIOSGA027618, BGIOSGA022838,
BGIOSGA006116, BGIOSGA008548, BGIOSGA029407, BGIOSGA019099, BGIOSGA016189, BGIOSGA016173, BGIOSGA031891, BGIOSGA012268, BGIOSGA009620, BGIOSGA031021, BGIOSGA019037, BGIOSGA000083, BGIOSGA033136, BGIOSGA005531, BGIOSGA016259, BGIOSGA001347, BGIOSGA019833, BGIOSGA009448, BGIOSGA029109, BGIOSGA014990, BGIOSGA000845, BGIOSGA031765, BGIOSGA002290, BGIOSGA029684, BGIOSGA007965,
BGIOSGA032061, BGIOSGA039178, BGIOSGA034182, BGIOSGA027197, BGIOSGA031660, BGIOSGA009484, BGIOSGA033445, BGIOSGA027256, BGIOSGA009833, BGIOSGA021049, BGIOSGA002583, BGIOSGA028047, BGIOSGA028859, BGIOSGA009181, BGIOSGA027907, BGIOSGA018954, BGIOSGA003035, BGIOSGA036342, BGIOSGA023603, BGIOSGA031363, BGIOSGA035812, BGIOSGA017478, BGIOSGA022335, BGIOSGA038552, BGIOSGA007441,
BGIOSGA018715, BGIOSGA034737, BGIOSGA038287, BGIOSGA011502, BGIOSGA008300, BGIOSGA000187, BGIOSGA007875, BGIOSGA026861, BGIOSGA013543, BGIOSGA030131, BGIOSGA022905, BGIOSGA002068, BGIOSGA001077, BGIOSGA014916, BGIOSGA001901, BGIOSGA003124, BGIOSGA006593, BGIOSGA012968, BGIOSGA030424, BGIOSGA031986, BGIOSGA008635, BGIOSGA000988, BGIOSGA024980, BGIOSGA016459, BGIOSGA017042,
BGIOSGA019401, BGIOSGA039889, BGIOSGA007194, BGIOSGA004484, BGIOSGA007659, BGIOSGA014250, BGIOSGA010781, BGIOSGA021017, BGIOSGA034409, BGIOSGA029385, BGIOSGA031250, BGIOSGA017940, BGIOSGA008659, BGIOSGA011368, BGIOSGA021511, BGIOSGA000821, BGIOSGA035835, BGIOSGA018846, BGIOSGA037190, BGIOSGA003910, BGIOSGA025217, BGIOSGA022515, BGIOSGA018689, BGIOSGA016488, BGIOSGA014951,
BGIOSGA015139, BGIOSGA033620, BGIOSGA021393, BGIOSGA002654, BGIOSGA014491, BGIOSGA003034, BGIOSGA029689, BGIOSGA010684, BGIOSGA009695, BGIOSGA003356, BGIOSGA035269, BGIOSGA023361, BGIOSGA029348, BGIOSGA038017, BGIOSGA027780, BGIOSGA012325, BGIOSGA007650, BGIOSGA020683, BGIOSGA020071, BGIOSGA021346, BGIOSGA013978, BGIOSGA025564, BGIOSGA017748, BGIOSGA029816, BGIOSGA035645,
BGIOSGA008841, BGIOSGA036508, BGIOSGA026362, BGIOSGA016003, BGIOSGA035958, BGIOSGA014906, BGIOSGA024119, BGIOSGA037037, BGIOSGA012808, BGIOSGA001307, BGIOSGA011101, BGIOSGA022570, BGIOSGA032931, BGIOSGA028432, BGIOSGA029420, BGIOSGA023924, BGIOSGA035256, BGIOSGA022399, BGIOSGA002506, BGIOSGA014313, BGIOSGA039617, BGIOSGA008427, BGIOSGA017056, BGIOSGA001893, BGIOSGA005561,
BGIOSGA038337, BGIOSGA002022, BGIOSGA031269, BGIOSGA017712, BGIOSGA012183, BGIOSGA037827, BGIOSGA029310, BGIOSGA014969, BGIOSGA005657, BGIOSGA017970, BGIOSGA029410, BGIOSGA030929, BGIOSGA004873, BGIOSGA006323, BGIOSGA038373, BGIOSGA011773, BGIOSGA001108, BGIOSGA029566, BGIOSGA021130, BGIOSGA012805, BGIOSGA012835, BGIOSGA011867, BGIOSGA017144, BGIOSGA009289, BGIOSGA015480,
BGIOSGA028749, BGIOSGA006063, BGIOSGA015006, BGIOSGA019353, BGIOSGA008776, BGIOSGA020451, BGIOSGA008716, BGIOSGA007303, BGIOSGA027895, BGIOSGA027935, BGIOSGA006563, BGIOSGA021729, BGIOSGA025653, BGIOSGA010812, BGIOSGA001200, BGIOSGA038915, BGIOSGA032839, BGIOSGA005646, BGIOSGA000514, BGIOSGA010945, BGIOSGA003997, BGIOSGA006676, BGIOSGA021926, BGIOSGA006481, BGIOSGA027260,
BGIOSGA016249, BGIOSGA026949, BGIOSGA028874, BGIOSGA004682, BGIOSGA031498, BGIOSGA002914, BGIOSGA009604, BGIOSGA013748, BGIOSGA021829, BGIOSGA027638, BGIOSGA039143, BGIOSGA035935, BGIOSGA030431, BGIOSGA004950, BGIOSGA002365, BGIOSGA030999, BGIOSGA031968, BGIOSGA011316, BGIOSGA008721, BGIOSGA027287, BGIOSGA028715, BGIOSGA012175, BGIOSGA026027, BGIOSGA010505, BGIOSGA008843,
BGIOSGA022741, BGIOSGA020877, BGIOSGA012592, BGIOSGA006399, BGIOSGA023097, BGIOSGA016287, BGIOSGA016483, BGIOSGA005614, BGIOSGA002996, BGIOSGA036856, BGIOSGA011211, BGIOSGA033182, BGIOSGA034367, BGIOSGA023889, BGIOSGA036127, BGIOSGA030020, BGIOSGA014477, BGIOSGA004111, BGIOSGA007061, BGIOSGA034071, BGIOSGA013765, BGIOSGA030174, BGIOSGA027772, BGIOSGA034496, BGIOSGA000230,
BGIOSGA010907, BGIOSGA034911, BGIOSGA006637, BGIOSGA009563, BGIOSGA008778, BGIOSGA013555, BGIOSGA012700, BGIOSGA011761, BGIOSGA021433, BGIOSGA015755, BGIOSGA023154, BGIOSGA024826, BGIOSGA011546, BGIOSGA026013, BGIOSGA039919, BGIOSGA017253, BGIOSGA024810, BGIOSGA025568, BGIOSGA008704, BGIOSGA012002, BGIOSGA017577, BGIOSGA036156, BGIOSGA013319, BGIOSGA006136, BGIOSGA005043,
BGIOSGA007730, BGIOSGA007985, BGIOSGA033488, BGIOSGA000980, BGIOSGA018627, BGIOSGA008538, BGIOSGA035628, BGIOSGA006200, BGIOSGA032644, BGIOSGA014255, BGIOSGA036594, BGIOSGA010492, BGIOSGA023860, BGIOSGA037028, BGIOSGA009509, BGIOSGA008473, BGIOSGA017484, BGIOSGA036168, BGIOSGA032608, BGIOSGA038656, BGIOSGA025815, BGIOSGA029008, BGIOSGA015196, BGIOSGA035121, BGIOSGA012493,
BGIOSGA004666, BGIOSGA032883, BGIOSGA030210, BGIOSGA021777, BGIOSGA004536, BGIOSGA040314, BGIOSGA019287, BGIOSGA016460, BGIOSGA013774, BGIOSGA025887, BGIOSGA035998, BGIOSGA031566, BGIOSGA019689, BGIOSGA037013, BGIOSGA010031, BGIOSGA036353, BGIOSGA031407, BGIOSGA014211, BGIOSGA027561, BGIOSGA006261, BGIOSGA022932, BGIOSGA020014, BGIOSGA003466, BGIOSGA032316, BGIOSGA029764,
BGIOSGA000321, BGIOSGA010586, BGIOSGA000852, BGIOSGA014358, BGIOSGA017206, BGIOSGA016183, BGIOSGA023733, BGIOSGA036906, BGIOSGA033146, BGIOSGA001909, BGIOSGA008550, BGIOSGA005782, BGIOSGA024399, BGIOSGA011139, BGIOSGA014889, BGIOSGA008824, BGIOSGA019930, BGIOSGA037373, BGIOSGA031444, BGIOSGA000343, BGIOSGA008511, BGIOSGA012752, BGIOSGA035627, BGIOSGA037669, BGIOSGA029530,
BGIOSGA009233, BGIOSGA001811, BGIOSGA003004, BGIOSGA007035, BGIOSGA011090, BGIOSGA021980, BGIOSGA012751, BGIOSGA021842, BGIOSGA036985, BGIOSGA009117, BGIOSGA003985, BGIOSGA012505, BGIOSGA013510, BGIOSGA013580, BGIOSGA025983, BGIOSGA024861, BGIOSGA033633, BGIOSGA001992, BGIOSGA013520, BGIOSGA026960, BGIOSGA002318, BGIOSGA000783, BGIOSGA033354, BGIOSGA022354, BGIOSGA005553,
BGIOSGA008637, BGIOSGA031994, BGIOSGA016829, BGIOSGA033048, BGIOSGA008189, BGIOSGA019980, BGIOSGA034719, BGIOSGA025432, BGIOSGA030630, BGIOSGA001794, BGIOSGA023968, BGIOSGA037264, BGIOSGA034426, BGIOSGA029761, BGIOSGA027543, BGIOSGA036512, BGIOSGA005383, BGIOSGA021282, BGIOSGA028892, BGIOSGA030697, BGIOSGA019856, BGIOSGA007418, BGIOSGA006979, BGIOSGA014644, BGIOSGA017016,
BGIOSGA011980, BGIOSGA026925, BGIOSGA015968, BGIOSGA016895, BGIOSGA012756, BGIOSGA036763, BGIOSGA007359, BGIOSGA026174, BGIOSGA007015, BGIOSGA036374, BGIOSGA036576, BGIOSGA037456, BGIOSGA003862, BGIOSGA004734, BGIOSGA012078, BGIOSGA015562, BGIOSGA004913, BGIOSGA031322, BGIOSGA018087, BGIOSGA024529, BGIOSGA023277, BGIOSGA022022, BGIOSGA024198, BGIOSGA036287, BGIOSGA036672,
BGIOSGA024540, BGIOSGA012838, BGIOSGA003401, BGIOSGA024500, BGIOSGA025027, BGIOSGA010168, BGIOSGA017839, BGIOSGA028053, BGIOSGA030440, BGIOSGA028440, BGIOSGA033240, BGIOSGA018492, BGIOSGA021539, BGIOSGA024090, BGIOSGA023886, BGIOSGA008054, BGIOSGA014805, BGIOSGA001199, BGIOSGA024524, BGIOSGA022792, BGIOSGA007106, BGIOSGA014517, BGIOSGA023120, BGIOSGA010745, BGIOSGA023879,
BGIOSGA026930, BGIOSGA031872, BGIOSGA018714, BGIOSGA013557, BGIOSGA007090, BGIOSGA024543, BGIOSGA015318, BGIOSGA021095, BGIOSGA010207, BGIOSGA035918, BGIOSGA022516, BGIOSGA018214, BGIOSGA003886, BGIOSGA000368, BGIOSGA022323, BGIOSGA029107, BGIOSGA011616, BGIOSGA033713, BGIOSGA002012, BGIOSGA026440, BGIOSGA029813, BGIOSGA035498, BGIOSGA001460, BGIOSGA009382, BGIOSGA026156,
BGIOSGA025508, BGIOSGA030942, BGIOSGA006893, BGIOSGA016640, BGIOSGA013271, BGIOSGA040709, BGIOSGA024061, BGIOSGA011023, BGIOSGA002641, BGIOSGA003084, BGIOSGA018044, BGIOSGA000272, BGIOSGA018376, BGIOSGA027877, BGIOSGA026565, BGIOSGA026879, BGIOSGA013108, BGIOSGA025102, BGIOSGA005714, BGIOSGA006909, BGIOSGA037453, BGIOSGA014560, BGIOSGA008351, BGIOSGA021645, BGIOSGA023706,
BGIOSGA026712, BGIOSGA003253, BGIOSGA002038, BGIOSGA036134, BGIOSGA033006, BGIOSGA030070, BGIOSGA018047, BGIOSGA037459, BGIOSGA006238, BGIOSGA037164, BGIOSGA018599, BGIOSGA017242, BGIOSGA006959, BGIOSGA019658, BGIOSGA004700, BGIOSGA018710, BGIOSGA011263, BGIOSGA016224, BGIOSGA020773, BGIOSGA029034, BGIOSGA003247, BGIOSGA019624, BGIOSGA014977, BGIOSGA023682, BGIOSGA039272,
BGIOSGA016355, BGIOSGA021755, BGIOSGA027490, BGIOSGA033352, BGIOSGA022229, BGIOSGA015724, BGIOSGA025431, BGIOSGA005914, BGIOSGA005508, BGIOSGA024087, BGIOSGA030670, BGIOSGA018455, BGIOSGA039744, BGIOSGA018537, BGIOSGA023709, BGIOSGA031214, BGIOSGA021576, BGIOSGA037974, BGIOSGA009352, BGIOSGA011317, BGIOSGA036354, BGIOSGA012475, BGIOSGA017612, BGIOSGA005487, BGIOSGA021557,
BGIOSGA024050, BGIOSGA032825, BGIOSGA005247, BGIOSGA002399, BGIOSGA013741, BGIOSGA019947, BGIOSGA016263, BGIOSGA024653, BGIOSGA029845, BGIOSGA032179, BGIOSGA029431, BGIOSGA030403, BGIOSGA017489, BGIOSGA034948, BGIOSGA012564, BGIOSGA002113, BGIOSGA007065, BGIOSGA018386, BGIOSGA010119, BGIOSGA018162, BGIOSGA031027, BGIOSGA017325, BGIOSGA035305, BGIOSGA028353, BGIOSGA028576,
BGIOSGA031851, BGIOSGA013065, BGIOSGA007309, BGIOSGA012239, BGIOSGA007492, BGIOSGA032643, BGIOSGA000355, BGIOSGA014706, BGIOSGA031899, BGIOSGA032884, BGIOSGA026195, BGIOSGA030345, BGIOSGA033189, BGIOSGA031402, BGIOSGA024502, BGIOSGA001783, BGIOSGA028104, BGIOSGA009170, BGIOSGA025008, BGIOSGA019211, BGIOSGA004463, BGIOSGA032744, BGIOSGA023270, BGIOSGA016206, BGIOSGA008295,
BGIOSGA029927, BGIOSGA029478, BGIOSGA009665, BGIOSGA013292, BGIOSGA014204, BGIOSGA003916, BGIOSGA010353, BGIOSGA034447, BGIOSGA010395, BGIOSGA027687, BGIOSGA008365, BGIOSGA002349, BGIOSGA024461, BGIOSGA001479, BGIOSGA032782, BGIOSGA039469, BGIOSGA040481, BGIOSGA024924, BGIOSGA012787, BGIOSGA008162, BGIOSGA031425, BGIOSGA029271, BGIOSGA030645, BGIOSGA021160, BGIOSGA002705,
BGIOSGA037945, BGIOSGA007183, BGIOSGA020595, BGIOSGA028936, BGIOSGA006900, BGIOSGA009911, BGIOSGA021063, BGIOSGA023570, BGIOSGA034931, BGIOSGA025283, BGIOSGA036553, BGIOSGA028143, BGIOSGA003291, BGIOSGA022262, BGIOSGA025812, BGIOSGA002272, BGIOSGA009998, BGIOSGA020061, BGIOSGA013288, BGIOSGA010922, BGIOSGA007709, BGIOSGA019759, BGIOSGA003764, BGIOSGA002742, BGIOSGA028693,
BGIOSGA026742, BGIOSGA019577, BGIOSGA014420, BGIOSGA034053, BGIOSGA026223, BGIOSGA025236, BGIOSGA035380, BGIOSGA023710, BGIOSGA007365, BGIOSGA002483, BGIOSGA036554, BGIOSGA009338, BGIOSGA014745, BGIOSGA016539, BGIOSGA016902, BGIOSGA008099, BGIOSGA029081, BGIOSGA004605, BGIOSGA008668, BGIOSGA013167, BGIOSGA035425, BGIOSGA004108, BGIOSGA018166, BGIOSGA012618, BGIOSGA037063,
BGIOSGA009587, BGIOSGA022287, BGIOSGA022658, BGIOSGA035312, BGIOSGA017546, BGIOSGA010538, BGIOSGA009813, BGIOSGA028654, BGIOSGA003212, BGIOSGA004955, BGIOSGA022604, BGIOSGA038186, BGIOSGA012769, BGIOSGA001168, BGIOSGA018669, BGIOSGA023428, BGIOSGA000507, BGIOSGA024242, BGIOSGA002627, BGIOSGA038678, BGIOSGA028994, BGIOSGA025526, BGIOSGA029133, BGIOSGA016283, BGIOSGA002718,
BGIOSGA015741, BGIOSGA012286, BGIOSGA007717, BGIOSGA019059, BGIOSGA026782, BGIOSGA003731, BGIOSGA009396, BGIOSGA016719, BGIOSGA002088, BGIOSGA009015, BGIOSGA025384, BGIOSGA013993, BGIOSGA027057, BGIOSGA020733, BGIOSGA012825, BGIOSGA010088, BGIOSGA011495, BGIOSGA032973, BGIOSGA007417, BGIOSGA031920, BGIOSGA038239, BGIOSGA019208, BGIOSGA026095, BGIOSGA016158, BGIOSGA005090
